One subsystem of EMBL GEMs Bifidobacterium bohemicum DSM 22767, a genome-scale metabolic model of Bifidobacterium bohemicum DSM 22767: 4 reactions and 7 genes.
The model file names no subsystems; reactions are grouped by the subsystem or pathway that their identifiers have in BiGG, VMH, KEGG or MetaCyc, so a group may be only a fragment of its pathway.

1. Citrate lyase, EC 4.1.3.6
   Citrate → Acetate + Oxaloacetate  (cytosol)
   Genes: WP_033522355.1 and WP_033522357.1 and WP_033522359.1

2. Malate dehydrogenase, EC 1.1.1.37
   L-Malate + NAD+ ⇌ H+ + NADH + Oxaloacetate  (cytosol)
   Genes: WP_033521327.1

3. Isocitrate dehydrogenase (NADP), EC 1.1.1.42
   Isocitrate + NADP+ ⇌ 2-Oxoglutarate + CO2 + NADPH  (cytosol)
   Genes: WP_081930234.1

4. Succinyl-CoA synthetase (ADP-forming), EC 6.2.1.5
   ATP + CoA + Succinate ⇌ ADP + Phosphate + Succinyl-CoA  (cytosol)
   Genes: WP_033520142.1 and WP_033520143.1

Genes: WP_033522355.1, WP_033522357.1, WP_033522359.1, WP_081930234.1, WP_033521327.1, WP_033520142.1, WP_033520143.1

Subsystem: Citric Acid Cycle